Organism: Oryza brachyantha
Source: MapMan bin assignment (PLAZA 5.0)

Genes assigned to this bin (2):
- LOC102721164 (protein MLN51 homolog)
- LOC102721793 (protein MLN51 homolog)

MapMan bin: Protein biosynthesis > mRNA quality control > Exon Junction complex (EJC) > core components > component CASC3
Identifier: 17.3.1.1.4
Parent bin: Protein biosynthesis > mRNA quality control > Exon Junction complex (EJC) > core components
